MapMan bin: Lipid metabolism > fatty acid biosynthesis > endoplasmic reticulum-localized fatty acid elongase (FAE) system > fatty acid elongation complex
Species: Digitaria exilis
Database: MapMan bin assignment (PLAZA 5.0)
Identifier: 5.1.6.1
Parent bin: Lipid metabolism > fatty acid biosynthesis > endoplasmic reticulum-localized fatty acid elongase (FAE) system
Child terms with annotated genes: Lipid metabolism > fatty acid biosynthesis > endoplasmic reticulum-localized fatty acid elongase (FAE) system > fatty acid elongation complex > 3-ketoacyl-CoA reductase (KCR) (18); Lipid metabolism > fatty acid biosynthesis > endoplasmic reticulum-localized fatty acid elongase (FAE) system > fatty acid elongation complex > enoyl-CoA reductase (ECR) (2); Lipid metabolism > fatty acid biosynthesis > endoplasmic reticulum-localized fatty acid elongase (FAE) system > fatty acid elongation complex > condensing enzyme activities (33)

Lipid metabolism > fatty acid biosynthesis > endoplasmic reticulum-localized fatty acid elongase (FAE) system > fatty acid elongation complex > 3-ketoacyl-CoA reductase (KCR) (18):
Dexi1A01G0019500, Dexi7A01G0010400, Dexi4A01G0012030, Dexi7B01G0011240, Dexi8B01G0009680, Dexi7A01G0010390, Dexi7B01G0011230, Dexi4A01G0012020, Dexi4B01G0012110, DexiUA01G0017730, Dexi1B01G0018130, Dexi8A01G0010890, Dexi4A01G0012300, Dexi4A01G0012050, Dexi4B01G0012120, Dexi4B01G0012370, Dexi4A01G0012070, Dexi4B01G0012100

Lipid metabolism > fatty acid biosynthesis > endoplasmic reticulum-localized fatty acid elongase (FAE) system > fatty acid elongation complex > enoyl-CoA reductase (ECR) (2):
- Dexi5A01G0006460
- Dexi5B01G0006960

Lipid metabolism > fatty acid biosynthesis > endoplasmic reticulum-localized fatty acid elongase (FAE) system > fatty acid elongation complex > condensing enzyme activities (33):
Dexi9A01G0012150, Dexi1A01G0008610, Dexi9B01G0020380, Dexi9A01G0023370, Dexi5A01G0016650, Dexi9B01G0041900, Dexi8A01G0013690, Dexi9A01G0042790, Dexi8B01G0012390, Dexi4B01G0011030, Dexi4A01G0010690, Dexi5B01G0017000, Dexi4A01G0010680, Dexi5A01G0016660, Dexi4B01G0011020, Dexi9A01G0046330, Dexi4A01G0010720, Dexi9B01G0016230, Dexi1B01G0008240, Dexi5B01G0016990, Dexi4A01G0010730, DexiUA01G0018110, Dexi4B01G0011010, Dexi9B01G0045700, Dexi2A01G0015790,
Dexi9B01G0044500, DexiUA01G0024290, Dexi1B01G0011620, Dexi9B01G0022780, Dexi9A01G0045230, Dexi4A01G0010750, Dexi4B01G0011050, Dexi9A01G0020830
